Organism: Micromonospora cremea. Proteins placed by automatic annotation (unreviewed entries).

Sub-pathway: L-glutamate from L-proline
Step 1 of 2: proline dehydrogenase (EC 1.5.5.2). Genes: SAMN04489832_4186 (A0A1N5ZMU4)
  L-proline + a quinone = (S)-1-pyrroline-5-carboxylate + a quinol + H(+) [RHEA:23784]
Step 2 of 2: L-glutamate gamma-semialdehyde dehydrogenase (EC 1.2.1.88). Genes: SAMN04489832_5731 (A0A1N6ALC7)
  L-glutamate 5-semialdehyde + NAD(+) + H2O = L-glutamate + NADH + 2 H(+) [RHEA:30235]

Pathway: L-proline degradation into L-glutamate (amino-acid degradation) in Micromonospora cremea.
